EMBL GEMs Methylacidiphilum kamchatkense Kam1: Phosphate and sulfur
Organism: Methylacidiphilum kamchatkense Kam1
3 reactions and 2 genes.
The model file names no subsystems; reactions are grouped by the subsystem or pathway that their identifiers have in BiGG, VMH, KEGG or MetaCyc, so a group may be only a fragment of its pathway.

1. FMN dependent monooxygenase  hexanesulfonate (FDMO3_1)
   O2 + Flavin mononucleotide reduced + Hexanesulfonate => FMN + H+ + H2O + Sulfite + Hexanal  (cytosol)

2. Sulfite reductase  NADPH2 (SULR_1), EC 1.8.1.2
   4 H+ + 3 NADPH + Sulfite => 3 H2O + Hydrogen sulfide + 3 NADP+  (cytosol)
   Genes: WP_039720893.1 or WP_039721151.1

3. FMN dependent monooxygenase  taurine (FDMO4_1)
   O2 + Taurine + Flavin mononucleotide reduced => FMN + H+ + H2O + Sulfite + Aminoacetaldehyde  (cytosol)